EMBL GEMs Prolixibacter bellariivorans ATCC BAA 1284: Folate Metabolism
Organism: Prolixibacter bellariivorans ATCC BAA 1284
16 reactions and 12 genes.
The model file names no subsystems; reactions are grouped by the subsystem or pathway that their identifiers have in BiGG, VMH, KEGG or MetaCyc, so a group may be only a fragment of its pathway.

1. Alkaline phosphatase  Dihydroneopterin, EC 3.1.3.1
   2-Amino-4-hydroxy-6-(erythro-1,2,3-trihydroxypropyl)dihydropteridine triphosphate + 3 H2O => Dihydroneopterin + 2 H+ + 3 Phosphate  (cytosol)
   Genes: WP_036985350.1

2. Dihydrofolate reductase
   7,8-Dihydrofolate + NADP+ <=> NADPH + Folate  (cytosol)
   Genes: WP_036985456.1

3. Formimidoyltransferase cyclodeaminase reversible, EC 4.3.1.4
   2 H+ + 5forthf c => 5,10-Methenyltetrahydrofolate + Ammonium  (cytosol)

4. Methenyltetrahydrofolate cyclohydrolase, EC 3.5.4.9
   H2O + 5,10-Methenyltetrahydrofolate <=> 10-Formyltetrahydrofolate + H+  (cytosol)
   Genes: WP_025864821.1 or WP_025865325.1

5. Formyltetrahydrofolate deformylase, EC 3.5.1.10
   10-Formyltetrahydrofolate + H2O => Formate + H+ + 5,6,7,8-Tetrahydrofolate  (cytosol)
   Genes: WP_036984267.1

6. Formate-tetrahydrofolate ligase, EC 6.3.4.3
   ATP + Formate + 5,6,7,8-Tetrahydrofolate => 10-Formyltetrahydrofolate + ADP + Phosphate  (cytosol)
   Genes: WP_025864821.1 or WP_025865325.1

7. Formimidoyltransferase cyclodeaminase, EC 4.3.1.4
   L-Glutamate + 5forthf c <=> H+ + 5,6,7,8-Tetrahydrofolate + N-Formimidoyl-L-glutamate  (cytosol)
   Genes: WP_025864793.1

8. Methylenetetrahydrofolate dehydrogenase (NADP), EC 1.5.1.5
   5,10-Methylenetetrahydrofolate + NADP+ <=> 5,10-Methenyltetrahydrofolate + NADPH  (cytosol)
   Genes: WP_025865325.1

9. Tetrahydrofolate aminomethyltransferase, EC 2.1.2.10
   H2O + 5,10-Methenyltetrahydrofolate => 5-Formyltetrahydrofolate + H+  (cytosol)
   Genes: WP_025863606.1

10. 5-Formyltetrahydrofolate, EC 2.1.2.5
   5-Formyltetrahydrofolate + L-Glutamate + H+ => 5,6,7,8-Tetrahydrofolate + N-Formyl-L-glutamate  (cytosol)
   Genes: WP_025864793.1

11. Glycolaldehyde dehydrogenase, EC 1.2.1.21
   Glycolaldehyde + H2O + NAD+ => Glycolate + 2 H+ + NADH  (cytosol)
   Genes: WP_025864664.1

12. 2-amino-4-hydroxy-6-hydroxymethyldihydropteridine diphosphokinase
   ATP + 2 Amino 4 hydroxy 6 hydroxymethyl 7 8 dihydropteridine => AMP + H+ + 2 Amino 4 hydroxy 6 hydroxymethyl 7 8 dihydropteridine diphosphate  (cytosol)
   Genes: WP_025862654.1 or WP_025863042.1

13. Dihydropteroate synthase, EC 2.5.1.15
   4-Aminobenzoate + 2 Amino 4 hydroxy 6 hydroxymethyl 7 8 dihydropteridine diphosphate => Dihydropteroate + Diphosphate  (cytosol)
   Genes: WP_025863042.1 or WP_025863655.1

14. 5,10-methylenetetrahydrofolate reductase (NADH), EC 1.5.1.20
   2 H+ + 5,10-Methylenetetrahydrofolate + NADH => 5-Methyltetrahydrofolate + NAD+  (cytosol)
   Genes: WP_025862703.1

15. 5,10-methylenetetrahydrofolate reductase (NADH), EC 1.5.1.20
   H+ + 5,10-Methylenetetrahydrofolate + NADH => 5-Methyltetrahydrofolate + NAD+  (cytosol)
   Genes: WP_025862703.1

16. 5 10 methylenetetrahydrofolatereductase  NADPH, EC 1.5.1.20
   2 H+ + 5,10-Methylenetetrahydrofolate + NADPH => 5-Methyltetrahydrofolate + NADP+  (cytosol)
   Genes: WP_025862703.1

Genes: WP_036985350.1, WP_036985456.1, WP_025863042.1, WP_025863655.1, WP_036984267.1, WP_025864821.1, WP_025865325.1, WP_025864664.1, WP_025864793.1, WP_025862654.1, WP_025862703.1, WP_025863606.1